A KEGG organism pathway
Organism: Bartonella quintana RM-11 (Prokaryotes > Bacteria > Alphaproteobacteria > Bartonella)
Projected from a reference pathway through KEGG orthologs, so not all of it need apply to this organism.

## Genes
* RM11_0087: DNA mismatch repair protein MutS [K03555]
* RM11_0245: DNA mismatch repair protein [K03572]
* RM11_0827: DNA helicase II [K03657; EC 5.6.2.4]
* RM11_0907: exodeoxyribonuclease VII large subunit [K03601; EC 3.1.11.6]
* RM11_0339: exodeoxyribonuclease VII small subunit [K03602; EC 3.1.11.6]
* RM11_0629: single-stranded-DNA-specific exonuclease [K07462; EC 3.1.-.-]
* RM11_0748: single-strand binding protein (ssb) [K03111]
* RM11_0722: DNA polymerase III subunit alpha [K02337; EC 2.7.7.7]
* RM11_0105: DNA polymerase III subunit beta [K02338; EC 2.7.7.7]
* RM11_0209: DNA polymerase III subunits gamma and tau [K02343; EC 2.7.7.7]
* RM11_1209: DNA polymerase III subunit delta [K02340; EC 2.7.7.7]
* RM11_0582: DNA polymerase III subunit delta' [K02341; EC 2.7.7.7]
* RM11_0005: DNA polymerase III epsilon chain [K02342; EC 2.7.7.7]
* RM11_0448: DNA polymerase III subunit chi [K02339; EC 2.7.7.7]
* RM11_0831: NAD-dependent DNA ligase LigA [K01972; EC 6.5.1.2]

The pathway described above: Mismatch repair - Bartonella quintana RM-11
KEGG pathway bqr03430
Class: Genetic Information Processing > Replication and repair

DNA mismatch repair (MMR) is a highly conserved biological pathway that plays a key role in maintaining genomic stability. MMR corrects DNA mismatches generated during DNA replication, thereby preventing mutations from becoming permanent in dividing cells. MMR also suppresses homologous recombination and was recently shown to play a role in DNA damage signaling. Defects in MMR are associated with genome-wide instability, predisposition to certain types of cancer including HNPCC, resistance to certain chemotherapeutic agents, and abnormalities in meiosis and sterility in mammalian systems. The Escherichia coli MMR pathway has been extensively studied and is well characterized. In E. coli, the mismatch-activated MutS-MutL-ATP complex licenses MutH to incise the nearest unmethylated GATC sequence. UvrD and an exonuclease generate a gap. This gap is filled by pol III and DNA ligase. The GATC sites are then methylated by Dam. Several human MMR proteins have been identified based on their homology to E. coli MMR proteins. These include human homologs of MutS and MutL. Although E. coli MutS and MutL proteins are homodimers, human MutS and MutL homologs are heterodimers. The role of hemimethylated dGATC sites as a signal for strand discrimination is not conserved from E. coli to human. Human MMR is presumed to be nick-directed in vivo, and is thought to discriminate daughter and template strands using a strand-specific nick.
